Organism: Ampelomyces quisqualis. Proteins placed by automatic annotation (unreviewed entries).

Sub-pathway: xanthine from guanine
Step 1 of 1: guanine deaminase (EC 3.5.4.3). Genes: BDU57DRAFT_28512 (A0A6A5QYL0)
  guanine + H2O + H(+) = xanthine + NH4(+) [RHEA:14665]

Pathway: guanine degradation (purine metabolism) in Ampelomyces quisqualis.
